# Cell wall organisation > lignin > monolignol biosynthesis > caffeoyl shikimate esterase (CSE)

Organism: Oropetium thomaeum
Source: MapMan bin assignment (PLAZA 5.0)

Genes assigned to this bin (1):
- Ot_Chr4_g07543

Identifier: 21.6.1.3
Parent bin: Cell wall organisation > lignin > monolignol biosynthesis
